Organism: Papaver somniferum

Inferred computationally, by protein orthology, from the curated rice pathway; names of forms and residue numbers follow that pathway's proteins.

Steps (the source gives no order):

Step 1: isochorismate synthase, plastid
Inputs: CRSM
Outputs: isochorismate
Compartment: plastid stroma
Catalyst: Homologues of isochorismate synthase 1 (LOC_OS09G19734.1), isochorismate synthase activity (EC 5.4.4.2)
Where:
  CRSM = chorismic acid
  isochorismate = isochorismic acid
  Homologues of isochorismate synthase 1 (LOC_OS09G19734.1) = any of C5167_022508, LOC113276019, LOC113318287

Step 2: 4-(2'-carboxyphenyl)-4-oxobutyryl-CoA->coenzyme A+1,4-dihydroxy-2-naphthoate
Inputs: 4-(2'-carboxyphenyl)-4-oxobutyryl-CoA [cytoplasm]
Outputs: CoA-SH [plastid stroma] + 1,4-dihydroxy-2-naphthoate [plastid stroma]
Catalyst: Homologues of enoyl-CoA hydratase/isomerase family protein (LOC_OS01G47350.1) [plastid stroma]
Where:
  CoA-SH = coenzyme A(4-)
  1,4-dihydroxy-2-naphthoate = 1,4-dihydroxy-2-naphthoic acid
  Homologues of enoyl-CoA hydratase/isomerase family protein (LOC_OS01G47350.1) = any of LOC113357305, C5167_042386

Participating genes (5): C5167_022508, C5167_042386, LOC113276019, LOC113318287, LOC113357305

Name of the pathway: Phylloquinone biosynthesis
Plant Reactome R-PSO-1119498; GO: phylloquinone biosynthetic process (GO:0042372)

Parent pathway: Cofactor biosyntheses